Organism: Roseivirga seohaensis subsp. aquiponti. Proteins placed by automatic annotation (unreviewed entries).

Member: D-alanine--D-alanine ligase (EC 6.3.2.4). Genes: ddl (OB69_13210, A0A0L8AIX7)
  2 D-alanine + ATP = D-alanyl-D-alanine + ADP + phosphate + H(+) [RHEA:11224]
Member: UDP-N-acetylmuramate dehydrogenase (EC 1.3.1.98). Genes: murB (OB69_08120, A0A0L8ALP2)
  UDP-N-acetyl-alpha-D-muramate + NADP(+) = UDP-N-acetyl-3-O-(1-carboxyvinyl)-alpha-D-glucosamine + NADPH + H(+) [RHEA:12248]
Member: glutamate racemase (EC 5.1.1.3). Genes: murI (OB69_11525, A0A0L8AK08)
  L-glutamate = D-glutamate [RHEA:12813]
Member: UDP-N-acetylmuramoyl-L-alanine--D-glutamate ligase (EC 6.3.2.9). Genes: murD (OB69_16680, A0A0L8AGI7)
  UDP-N-acetyl-alpha-D-muramoyl-L-alanine + D-glutamate + ATP = UDP-N-acetyl-alpha-D-muramoyl-L-alanyl-D-glutamate + ADP + phosphate + H(+) [RHEA:16429]
Member: UDP-N-acetylglucosamine 1-carboxyvinyltransferase (EC 2.5.1.7). Genes: murA (OB69_15880, A0A0L8AI39)
  phosphoenolpyruvate + UDP-N-acetyl-alpha-D-glucosamine = UDP-N-acetyl-3-O-(1-carboxyvinyl)-alpha-D-glucosamine + phosphate [RHEA:18681]
Member: UDP-N-acetylmuramate--L-alanine ligase (EC 6.3.2.8). Genes: murC (OB69_16665, A0A0L8AH84)
  UDP-N-acetyl-alpha-D-muramate + L-alanine + ATP = UDP-N-acetyl-alpha-D-muramoyl-L-alanine + ADP + phosphate + H(+) [RHEA:23372]
Member: UDP-N-acetylmuramoyl-L-alanyl-D-glutamate--2,6-diaminopimelate ligase (EC 6.3.2.13). Genes: murE (OB69_16690, A0A0L8AH89)
  UDP-N-acetyl-alpha-D-muramoyl-L-alanyl-D-glutamate + meso-2,6-diaminopimelate + ATP = UDP-N-acetyl-alpha-D-muramoyl-L-alanyl-gamma-D-glutamyl-meso-2,6-diaminopimelate + ADP + phosphate + H(+) [RHEA:23676]
Member: UDP-N-acetylmuramoyl-tripeptide--D-alanyl-D-alanine ligase (EC 6.3.2.10). Genes: murF (OB69_17065, A0A0L8AGS4)
  D-alanyl-D-alanine + UDP-N-acetyl-alpha-D-muramoyl-L-alanyl-gamma-D-glutamyl-meso-2,6-diaminopimelate + ATP = UDP-N-acetyl-alpha-D-muramoyl-L-alanyl-gamma-D-glutamyl-meso-2,6-diaminopimeloyl-D-alanyl-D-alanine + ADP + phosphate + H(+) [RHEA:28374]
Member: phospho-N-acetylmuramoyl-pentapeptide-transferase (EC 2.7.8.13). Genes: mraY (OB69_16685, A0A0L8AGJ3)
  UDP-N-acetyl-alpha-D-muramoyl-L-alanyl-gamma-D-glutamyl-meso-2,6-diaminopimeloyl-D-alanyl-D-alanine + di-trans,octa-cis-undecaprenyl phosphate = di-trans,octa-cis-undecaprenyl diphospho-N-acetyl-alpha-D-muramoyl-L-alanyl-D-glutamyl-meso-2,6-diaminopimeloyl-D-alanyl-D-alanine + UMP [RHEA:28386]
Member: undecaprenyldiphospho-muramoylpentapeptide beta-N-acetylglucosaminyltransferase (EC 2.4.1.227). Genes: murG (OB69_16670, A0A0L8AGT5)
  di-trans,octa-cis-undecaprenyl diphospho-N-acetyl-alpha-D-muramoyl-L-alanyl-D-glutamyl-meso-2,6-diaminopimeloyl-D-alanyl-D-alanine + UDP-N-acetyl-alpha-D-glucosamine = di-trans,octa-cis-undecaprenyl diphospho-[N-acetyl-alpha-D-glucosaminyl-(1->4)]-N-acetyl-alpha-D-muramoyl-L-alanyl-D-glutamyl-meso-2,6-diaminopimeloyl-D-alanyl-D-alanine + UDP + H(+) [RHEA:31227]

Pathway: peptidoglycan biosynthesis (cell wall biogenesis) in Roseivirga seohaensis subsp. aquiponti.
